# RNA processing > organelle machinery > RNA modification > C-to-U RNA editing > PPR-type RNA editing factor activities > RNA editing factor (COD1)

Organism: Oryza sativa Kitaake
Source: MapMan bin assignment (PLAZA 5.0)

Genes assigned to this bin (1):
- OsKitaake11g118400

Identifier: 16.11.3.3.4.63
Parent bin: RNA processing > organelle machinery > RNA modification > C-to-U RNA editing > PPR-type RNA editing factor activities
